Protein biosynthesis > organelle machinery > plastidial ribosome > large ribosomal subunit proteome > component psRPL35
Saccharum spontaneum, MapMan bin assignment (PLAZA 5.0)

Identifier: 17.7.2.1.30
Parent bin: Protein biosynthesis > organelle machinery > plastidial ribosome > large ribosomal subunit proteome

Genes assigned to this bin (4):
Sspon.08G0004900-1A, Sspon.08G0004900-2B, Sspon.08G0004900-3C, Sspon.08G0004900-4D
